Organism: Sus scrofa

Ligands in cell-cell communication lists:
SVEP1: listed by ConnectomeDB2025; inferred from the human pair; PMID 36792666

Receptor: PEAR1